Glycolysis / Gluconeogenesis in Gardnerella sp. DNF01162
Subsystem of 1973155.3 (emmamglass/bacterialvaginosis_interactions), a genome-scale metabolic model of Gardnerella sp. DNF01162. It holds 16 reactions and 20 genes.
The model file names no subsystems; reactions are grouped by the subsystem or pathway that their identifiers have in BiGG, VMH, KEGG or MetaCyc, so a group may be only a fragment of its pathway.
Gene identifiers with a prefix, such as bcho:BcFMB_06125, appear to be sequence matches in KEGG and can belong to other species.

1. 2-Phospho-D-glycerate 2,3-phosphomutase (rxn35234_c), EC 5.4.2.1, 5.4.2.11, 5.4.2.12
   3-Phosphoglycerate ⇌ 2-Phospho-D-glycerate  (cytosol)
   Genes: bcho:BcFMB_06125 or mib:UY43_C0001G0586 or gvg:HMPREF0421_20538

2. 14-3-2-protein (rxn37953_c), EC 4.2.1.11
   2-Phospho-D-glycerate ⇌ Phosphoenolpyruvate + H2O  (cytosol)
   Genes: gva:HMPREF0424_0662

3. ATP:pyruvate 2-O-phosphotransferase (rxn35242_c), EC 2.7.1.40
   ADP + Phosphoenolpyruvate + H+ ⇌ ATP + Pyruvate  (cytosol)
   Genes: gva:HMPREF0424_0607

4. pyruvate dehydrogenase E1 component alpha subunit (rxn31361_c), EC 1.2.4.1, 2.2.1.6, 4.1.1.1
   Pyruvate + TPP + H+ → CO2 + 2-Hydroxyethyl-ThPP  (cytosol)
   Genes: gva:HMPREF0424_1043

5. (S)-Lactate:NAD+ oxidoreductase (rxn34240_c), EC 1.1.1.27
   L-Lactate + NAD ⇌ NADH + Pyruvate + H+  (cytosol)
   Genes: gva:HMPREF0424_0663

6. 3-PGK (rxn38257_c), EC 2.7.2.3
   ATP + 3-Phosphoglycerate ⇌ 1,3-Bisphospho-D-glycerate + ADP  (cytosol)
   Genes: gva:HMPREF0424_0908 or dsd:GD606_04755

7. 3-phosphoglyceraldehyde dehydrogenase (rxn38113_c), EC 1.2.1.12, 1.2.1.59
   NAD + Phosphate + Glyceraldehyde3-phosphate ⇌ NADH + H+ + 1,3-Bisphospho-D-glycerate  (cytosol)
   Genes: gva:HMPREF0424_0471

8. Alpha-D-Glucose-1-Phosphate Phosphohydrolase (rxn15095_c), EC 3.1.3.10
   H2O + Glucose-1-phosphate → Phosphate + ALPHA-D-GLUCOSE  (cytosol)
   Genes: gvh:HMPREF9231_1023

9. 1,6-Diphosphofructose aldolase (rxn38097_c), EC 4.1.2.13
   1,6-di-O-phosphonato-beta-D-fructofuranose ⇌ Glycerone-phosphate + Glyceraldehyde3-phosphate  (cytosol)
   Genes: gva:HMPREF0424_0114

10. Triosephosphate Isomerase (rxn33035_c), EC 5.3.1.1
   Glyceraldehyde3-phosphate ⇌ Glycerone-phosphate  (cytosol)
   Genes: gva:HMPREF0424_0907 or tgy:X802_05030

11. RXN-6182 (rxn38399_c), EC 5.3.1.9
   6-O-phosphonato-alpha-D-glucopyranose ⇌ 6-O-phosphonato-beta-D-fructofuranose  (cytosol)
   Genes: gva:HMPREF0424_0343 or sniv:SFSGTM_15350

12. Phosphoglucomutase (rxn33867_c), EC 5.4.2.2, 5.4.2.5
   Glucose-1-phosphate ⇌ D-glucose-6-phosphate  (cytosol)
   Genes: gvh:HMPREF9231_1168 or sll:SLITO_v1c08020

13. Glucose-6-Phosphate Isomerase (rxn34220_c), EC 5.1.3.15, 5.3.1.9
   D-glucose-6-phosphate ⇌ beta-D-Glucose 6-phosphate  (cytosol)
   Genes: gva:HMPREF0424_0343 or sniv:SFSGTM_15350

14. Glucose-6-Phosphate Isomerase (rxn33486_c), EC 5.3.1.9
   beta-D-Glucose 6-phosphate ⇌ D-fructose-6-phosphate  (cytosol)
   Genes: gva:HMPREF0424_0343 or sniv:SFSGTM_15350

15. ALCOHOL-DEHYDROG-RXN (rxn38034_c), EC 1.1.1.1, 1.1.1.71
   Ethanol + NAD ⇌ NADH + H+ + Acetaldehyde  (cytosol)
   Genes: gva:HMPREF0424_0254

16. Aldehyde Dehydrogenase, Putative / Antiquitin, Putative (rxn31363_c), EC 1.2.1.3, 1.2.1.4, 1.2.1.5
   Acetaldehyde + H2O + NADP ⇌ Acetate + NADPH + 2 H+  (cytosol)
   Genes: ccn:H924_11765